Organism: Tunturiibacter empetritectus. Proteins placed by automatic annotation (unreviewed entries).

Sub-pathway: FMN from riboflavin (ATP route)
Step 1 of 1: riboflavin kinase (EC 2.7.1.26); FAD synthase (EC 2.7.7.2). Genes: HDF08_000718 (A0A852VBJ2)
  riboflavin + ATP = FMN + ADP + H(+) [RHEA:14357]
  FMN + ATP + H(+) = FAD + diphosphate [RHEA:17237]

Pathway: FMN biosynthesis (cofactor biosynthesis) in Tunturiibacter empetritectus.
